FMN biosynthesis in Vibrio palustris

Class: Cofactor biosynthesis. Proteins placed by automatic annotation (unreviewed entries).

Sub-pathway: FMN from riboflavin (ATP route)
Step 1 of 1: riboflavin kinase (EC 2.7.1.26); FAD synthase (EC 2.7.7.2). Genes: ribF (VPAL9027_03325, A0A1R4B8P2)
  riboflavin + ATP = FMN + ADP + H(+) [RHEA:14357]
  FMN + ATP + H(+) = FAD + diphosphate [RHEA:17237]
